Exchange/demand reaction in Enterobacter aerogenes ERR2221162
Subsystem of AGORA2 Enterobacter aerogenes ERR2221162, a genome-scale metabolic model of Enterobacter aerogenes ERR2221162, version 2.01. It holds 191 reactions and 103 genes.

1. Demand for ATP, Cytosolic
   ATP + H2O => ADP + H+ + phosphate  (cytosol)

2. DNA replication
   => DNA replication  (cytosol)
   Genes: ERR2221162.contigs.RAST.CDS.743 and unknown gene and ERR2221162.contigs.RAST.CDS.3769 and unknown gene and ERR2221162.contigs.RAST.CDS.2503 and ERR2221162.contigs.RAST.CDS.3642 and unknown gene and ERR2221162.contigs.RAST.CDS.784 and ERR2221162.contigs.RAST.CDS.758 and ERR2221162.contigs.RAST.CDS.1833 and ERR2221162.contigs.RAST.CDS.2019 and ERR2221162.contigs.RAST.CDS.3766 and ERR2221162.contigs.RAST.CDS.1444 and ERR2221162.contigs.RAST.CDS.2749 and unknown genes and ERR2221162.contigs.RAST.CDS.1404 and (ERR2221162.contigs.RAST.CDS.494 or ERR2221162.contigs.RAST.CDS.4336 or ERR2221162.contigs.RAST.CDS.4328) and ERR2221162.contigs.RAST.CDS.4504 and ERR2221162.contigs.RAST.CDS.3767 and unknown gene and ERR2221162.contigs.RAST.CDS.2149 and unknown gene

3. Protein biosynthesis
   => Protein biosynthesis  (cytosol)
   Genes: ERR2221162.contigs.RAST.CDS.805 and ERR2221162.contigs.RAST.CDS.822 and ERR2221162.contigs.RAST.CDS.808 and ERR2221162.contigs.RAST.CDS.833 and ERR2221162.contigs.RAST.CDS.3021 and ERR2221162.contigs.RAST.CDS.1643 and ERR2221162.contigs.RAST.CDS.3918 and ERR2221162.contigs.RAST.CDS.4257 and ERR2221162.contigs.RAST.CDS.813 and ERR2221162.contigs.RAST.CDS.804 and ERR2221162.contigs.RAST.CDS.1217 and ERR2221162.contigs.RAST.CDS.3345 and ERR2221162.contigs.RAST.CDS.3764 and ERR2221162.contigs.RAST.CDS.19 and ERR2221162.contigs.RAST.CDS.2139 and ERR2221162.contigs.RAST.CDS.3919 and ERR2221162.contigs.RAST.CDS.3089 and ERR2221162.contigs.RAST.CDS.1460 and ERR2221162.contigs.RAST.CDS.3233 and ERR2221162.contigs.RAST.CDS.1533 and ERR2221162.contigs.RAST.CDS.1644 and ERR2221162.contigs.RAST.CDS.817 and ERR2221162.contigs.RAST.CDS.1212 and ERR2221162.contigs.RAST.CDS.794 and (ERR2221162.contigs.RAST.CDS.1461 or ERR2221162.contigs.RAST.CDS.2748) and ERR2221162.contigs.RAST.CDS.2616 and ERR2221162.contigs.RAST.CDS.1831 and ERR2221162.contigs.RAST.CDS.809 and ERR2221162.contigs.RAST.CDS.3018 and ERR2221162.contigs.RAST.CDS.3306 and unknown gene and ERR2221162.contigs.RAST.CDS.816 and ERR2221162.contigs.RAST.CDS.1389 and ERR2221162.contigs.RAST.CDS.3974 and unknown gene and ERR2221162.contigs.RAST.CDS.811 and ERR2221162.contigs.RAST.CDS.824 and ERR2221162.contigs.RAST.CDS.815 and ERR2221162.contigs.RAST.CDS.825 and ERR2221162.contigs.RAST.CDS.820 and ERR2221162.contigs.RAST.CDS.1409 and ERR2221162.contigs.RAST.CDS.2614 and ERR2221162.contigs.RAST.CDS.3517 and ERR2221162.contigs.RAST.CDS.814 and ERR2221162.contigs.RAST.CDS.3020 and unknown gene and ERR2221162.contigs.RAST.CDS.3307 and ERR2221162.contigs.RAST.CDS.1939 and unknown gene and ERR2221162.contigs.RAST.CDS.803 and ERR2221162.contigs.RAST.CDS.1215 and ERR2221162.contigs.RAST.CDS.826 and ERR2221162.contigs.RAST.CDS.827 and ERR2221162.contigs.RAST.CDS.3151 and ERR2221162.contigs.RAST.CDS.810 and ERR2221162.contigs.RAST.CDS.108 and ERR2221162.contigs.RAST.CDS.3975 and ERR2221162.contigs.RAST.CDS.818 and ERR2221162.contigs.RAST.CDS.4259 and ERR2221162.contigs.RAST.CDS.2311 and ERR2221162.contigs.RAST.CDS.2929 and ERR2221162.contigs.RAST.CDS.1214 and ERR2221162.contigs.RAST.CDS.3289 and ERR2221162.contigs.RAST.CDS.4258 and ERR2221162.contigs.RAST.CDS.812 and ERR2221162.contigs.RAST.CDS.807 and ERR2221162.contigs.RAST.CDS.819 and ERR2221162.contigs.RAST.CDS.783 and ERR2221162.contigs.RAST.CDS.4107 and ERR2221162.contigs.RAST.CDS.3148 and (ERR2221162.contigs.RAST.CDS.637 or ERR2221162.contigs.RAST.CDS.1680) and ERR2221162.contigs.RAST.CDS.1211 and ERR2221162.contigs.RAST.CDS.821 and ERR2221162.contigs.RAST.CDS.4626 and ERR2221162.contigs.RAST.CDS.823 and ERR2221162.contigs.RAST.CDS.801 and ERR2221162.contigs.RAST.CDS.3344

4. RNA transcription
   => RNA transcription  (cytosol)
   Genes: ERR2221162.contigs.RAST.CDS.3149 and ERR2221162.contigs.RAST.CDS.778 and ERR2221162.contigs.RAST.CDS.4592 and ERR2221162.contigs.RAST.CDS.4255 and ERR2221162.contigs.RAST.CDS.3763 and ERR2221162.contigs.RAST.CDS.1893 and ERR2221162.contigs.RAST.CDS.785 and ERR2221162.contigs.RAST.CDS.802 and unknown genes and ERR2221162.contigs.RAST.CDS.3293 and ERR2221162.contigs.RAST.CDS.4256 and unknown gene

Boundary reactions, cytosol, leaves the system: 4-Hydroxy-benzyl alcohol; 5-deoxyribose; 5-Methylthio-D-ribose; Hydroquinone.

Boundary reactions, cytosol, both ways: 4,5-dihydroxy-2,3-pentanedione; Produced biomass.

Boundary reactions, extracellular space, both ways: (S)-propane-1,2-diol; 1,5-Diaminopentane; meso-2,6-Diaminoheptanedioate; 2-Dehydro-3-deoxy-D-gluconate; (3,4-dihydroxyphenyl)acetate; 3-Hydroxyphenylacetate; L-cysteate(1-); Acetate; Acetaldehyde; N-acetyl-D-glucosamine; (R)-Acetoin; Adenine; Adenosine; Adenosylcobalamin; 2-Oxoglutarate; D-alanine; L-alanine; L-alanyl-L-aspartate; L-alanyl-L-glutamine; L-alanyl-L-glutamate; L-alanylglycine; L-alanyl-L-histidine; L-alanyl-L-leucine; L-alanyl-L-threonine; L-arabinose; Arbutin; L-arginine; arsenite; arsenate; L-aspartate; R R 2 3 Butanediol; butanesulfonate; benzoate; Benzamide; calcium(2+); Cob(I)alamin; Cob(II)alamin; Cadmium; cellobiose; L-cysteinylglycine; Choline; Citrate; Chloride; Carbon dioxide; Co2+; Cu2+; Cytidine; 2-deoxyadenosine; Deoxycytidine; Deoxyguanosine; 2,3-dihydroxicinnamic acid; 3-(2,3-Dihydroxyphenyl)propanoate; Diacetyl; Deoxyinosine; 2-deoxy-D-ribose; Deoxyuridine; ethanesulfonate; Ethanol; Fe2+; Fe3+; Ferrichrome; Formate; D-Fructose; L-Fucose 1-phosphate; L-fucose; Fumarate; D-Glucose 6-phosphate; D-Galactose; D-Galactarate; galactitol; D-Galacturonate; D-Glucosamine; glycolaldehyde; D-glucose; D-gluconate; D-glucarate(2-); D-glucuronate; L-glutamine; L-glutamate; Glycine; Glycyl-L-asparagine; Glycyl-L-aspartate; glycine betaine; Glycerol; Glycerol 3-phosphate; Gly-Cys; Glycyl-L-glutamine; Glycyl-L-glutamate; Glycylleucine; Glycyl-L-methionine; Glycylphenylalanine; Glycylproline; Glycyl-L-tyrosine; Guanosine; proton; Hydrogen; Water; Hexadecanoate (n-C16:0); hexanesulfonate; Hg2+; L-histidine; Hypoxanthine; L-isoleucine; Inosine; Isethionic acid; potassium; Kestose (2 fru, 1 glc inulin-type fructo-oligosaccharide); Kestopentaose (4 fru, 1 glc inulin-type fructo-oligosaccharide); Kestotetraose (3 fru, 1 glc inulin-type fructo-oligosaccharide); D-lactate; L-lactate; Lactose; L-leucine; L-lysine; L-malate; Maltose; Maltohexaose; maltotriose; D-Mannose; D-Mannose 6-phosphate; mannotriose (beta-1,4); Melibiose; D-Methionine; L-methionine; L-methionyl-L-alanine; L-methionine-R-sulfoxide; L-Methionine Sulfoxide; magnesium; Mn2+; D-Mannitol; 3-(n-Morpholino)Propanesulfonic Acid; Menaquinone 8; methanesulfonate; Sodium; Ammonium; nickel; NMN; O2; octadecanoate (n-C18:0); Ornithine; phenylacetate; Lead; L-phenylalanine; Protoheme; hydrogenphosphate; (R)-Pantothenate; Diphosphate; Phenylpropanoate; L-proline; Putrescine.

Boundary reactions, extracellular space, both ways: Ubiquinone-8; Raffinose; D-ribose; L-Rhamnose; Salicin; D-glucitol; D-serine; L-serine; Siroheme; sulfate; Spermidine; Stachyose; Succinate; Sucrose; sulfoacetate; Taurine; Thiamin; L-threonine; Thymidine; trimethylamine; Trehalose; L-tryptophan; thiosulfate(2-); tetradecanoate (n-C14:0); L-tyrosine; uracil; Uridine; L-valine; Xanthine; aldehydo-D-xylose; Zinc.

Genes: ERR2221162.contigs.RAST.CDS.743, ERR2221162.contigs.RAST.CDS.3769, ERR2221162.contigs.RAST.CDS.2503, ERR2221162.contigs.RAST.CDS.3642, ERR2221162.contigs.RAST.CDS.784, ERR2221162.contigs.RAST.CDS.758, ERR2221162.contigs.RAST.CDS.1833, ERR2221162.contigs.RAST.CDS.2019, ERR2221162.contigs.RAST.CDS.3766, ERR2221162.contigs.RAST.CDS.1444, ERR2221162.contigs.RAST.CDS.2749, ERR2221162.contigs.RAST.CDS.1404, ERR2221162.contigs.RAST.CDS.494, ERR2221162.contigs.RAST.CDS.4336, ERR2221162.contigs.RAST.CDS.4328, ERR2221162.contigs.RAST.CDS.4504, ERR2221162.contigs.RAST.CDS.3767, ERR2221162.contigs.RAST.CDS.2149, ERR2221162.contigs.RAST.CDS.805, ERR2221162.contigs.RAST.CDS.822, ERR2221162.contigs.RAST.CDS.808, ERR2221162.contigs.RAST.CDS.833, ERR2221162.contigs.RAST.CDS.3021, ERR2221162.contigs.RAST.CDS.1643, ERR2221162.contigs.RAST.CDS.3918, ERR2221162.contigs.RAST.CDS.4257, ERR2221162.contigs.RAST.CDS.813, ERR2221162.contigs.RAST.CDS.804, ERR2221162.contigs.RAST.CDS.1217, ERR2221162.contigs.RAST.CDS.3345, ERR2221162.contigs.RAST.CDS.3764, ERR2221162.contigs.RAST.CDS.19, ERR2221162.contigs.RAST.CDS.2139, ERR2221162.contigs.RAST.CDS.3919, ERR2221162.contigs.RAST.CDS.3089, ERR2221162.contigs.RAST.CDS.1460, ERR2221162.contigs.RAST.CDS.3233, ERR2221162.contigs.RAST.CDS.1533, ERR2221162.contigs.RAST.CDS.1644, ERR2221162.contigs.RAST.CDS.817, ERR2221162.contigs.RAST.CDS.1212, ERR2221162.contigs.RAST.CDS.794, ERR2221162.contigs.RAST.CDS.1461, ERR2221162.contigs.RAST.CDS.2748, ERR2221162.contigs.RAST.CDS.2616, ERR2221162.contigs.RAST.CDS.1831, ERR2221162.contigs.RAST.CDS.809, ERR2221162.contigs.RAST.CDS.3018, ERR2221162.contigs.RAST.CDS.3306, ERR2221162.contigs.RAST.CDS.816, ERR2221162.contigs.RAST.CDS.1389, ERR2221162.contigs.RAST.CDS.3974, ERR2221162.contigs.RAST.CDS.811, ERR2221162.contigs.RAST.CDS.824, ERR2221162.contigs.RAST.CDS.815, ERR2221162.contigs.RAST.CDS.825, ERR2221162.contigs.RAST.CDS.820, ERR2221162.contigs.RAST.CDS.1409, ERR2221162.contigs.RAST.CDS.2614, ERR2221162.contigs.RAST.CDS.3517, ERR2221162.contigs.RAST.CDS.814, ERR2221162.contigs.RAST.CDS.3020, ERR2221162.contigs.RAST.CDS.3307, ERR2221162.contigs.RAST.CDS.1939, ERR2221162.contigs.RAST.CDS.803, ERR2221162.contigs.RAST.CDS.1215, ERR2221162.contigs.RAST.CDS.826, ERR2221162.contigs.RAST.CDS.827, ERR2221162.contigs.RAST.CDS.3151, ERR2221162.contigs.RAST.CDS.810, ERR2221162.contigs.RAST.CDS.108, ERR2221162.contigs.RAST.CDS.3975, ERR2221162.contigs.RAST.CDS.818, ERR2221162.contigs.RAST.CDS.4259, ERR2221162.contigs.RAST.CDS.2311, ERR2221162.contigs.RAST.CDS.2929, ERR2221162.contigs.RAST.CDS.1214, ERR2221162.contigs.RAST.CDS.3289, ERR2221162.contigs.RAST.CDS.4258, ERR2221162.contigs.RAST.CDS.812, ERR2221162.contigs.RAST.CDS.807, ERR2221162.contigs.RAST.CDS.819, ERR2221162.contigs.RAST.CDS.783, ERR2221162.contigs.RAST.CDS.4107, ERR2221162.contigs.RAST.CDS.3148, ERR2221162.contigs.RAST.CDS.637, ERR2221162.contigs.RAST.CDS.1680, ERR2221162.contigs.RAST.CDS.1211, ERR2221162.contigs.RAST.CDS.821, ERR2221162.contigs.RAST.CDS.4626, ERR2221162.contigs.RAST.CDS.823, ERR2221162.contigs.RAST.CDS.801, ERR2221162.contigs.RAST.CDS.3344, ERR2221162.contigs.RAST.CDS.3149, ERR2221162.contigs.RAST.CDS.778, ERR2221162.contigs.RAST.CDS.4592, ERR2221162.contigs.RAST.CDS.4255, ERR2221162.contigs.RAST.CDS.3763, ERR2221162.contigs.RAST.CDS.1893, ERR2221162.contigs.RAST.CDS.785, ERR2221162.contigs.RAST.CDS.802, ERR2221162.contigs.RAST.CDS.3293, ERR2221162.contigs.RAST.CDS.4256